# Mismatch repair - Clostridium pasteurianum DSM 525 = ATCC 6013
KEGG pathway cpat03430
Organism: Clostridium pasteurianum DSM 525 = ATCC 6013 (Prokaryotes > Bacteria > Clostridia > Clostridium)
Projected from a reference pathway through KEGG orthologs, so not all of it need apply to this organism.
Class: Genetic Information Processing > Replication and repair

## Genes
mutS3 (CLPA_c19520): DNA mismatch repair protein MutS [K03555]
mutS1 (CLPA_c09560): endonuclease MutS2 [K07456]
mutS2 (CLPA_c16890): endonuclease MutS2 [K07456]
mutS5 (CLPA_c31460): endonuclease MutS2 [K07456]
mutL (CLPA_c19530): DNA mismatch repair protein MutL [K03572]
helD1 (CLPA_c08720): helicase IV [K03657; EC 5.6.2.4]
helD2 (CLPA_c11940): helicase IV [K03657; EC 5.6.2.4]
pcrA (CLPA_c13360): ATP-dependent DNA helicase PcrA [K03657; EC 5.6.2.4]
rep (CLPA_c15360): ATP-dependent DNA helicase Rep [K03657; EC 5.6.2.4]
CLPA_c17880: UvrD/REP helicase [K03657; EC 5.6.2.4]
helD3 (CLPA_c26300): helicase IV [K03657; EC 5.6.2.4]
xseA (CLPA_c19080): exodeoxyribonuclease 7 large subunit [K03601; EC 3.1.11.6]
xseB (CLPA_c19090): exodeoxyribonuclease 7 small subunit [K03602; EC 3.1.11.6]
recJ1 (CLPA_c17450): single-stranded-DNA-specific exonuclease RecJ [K07462; EC 3.1.-.-]
ssb1 (CLPA_c28690): single-stranded DNA-binding protein 1 [K03111]
ssb3 (CLPA_c40820): single-stranded DNA-binding protein 3 [K03111]
dnaE (CLPA_c27670): DNA polymerase III subunit alpha [K02337; EC 2.7.7.7]
polC (CLPA_c39190): DNA polymerase III PolC-type [K03763; EC 2.7.7.7]
dnaN (CLPA_c00020): DNA polymerase III subunit beta [K02338; EC 2.7.7.7]
dnaX (CLPA_c00440): DNA polymerase III subunit gamma/tau [K02343; EC 2.7.7.7]
holA (CLPA_c23210): DNA polymerase III, delta subunit [K02340; EC 2.7.7.7]
CLPA_c01190: DNA polymerase III subunit delta [K02341; EC 2.7.7.7]
ligA1 (CLPA_c13370): DNA ligase [K01972; EC 6.5.1.2]
mjaIIIM (CLPA_c30880): modification methylase MjaIII [K06223; EC 2.1.1.72]
